Sporosarcina_sp__MAG_02__testmultiplegenomes_RAST_fbamodel_SEED_model (TheMEMOLab/SalmonMicrobialGenomeAtlas_SMGA): genome-scale metabolic model of Sporosarcina sp.
File Sporosarcina_sp._MAG_02__testmultiplegenomes.RAST.fbamodel.sbml in the GitHub repository TheMEMOLab/SalmonMicrobialGenomeAtlas_SMGA.

The model has 1233 reactions, 1288 metabolites and 781 genes. Metabolites by compartment: cytosol_0 1016, extracellular_0 272.
The model file names no subsystems; reactions are grouped by the subsystem or pathway that their identifiers have in BiGG, VMH, KEGG or MetaCyc, so a group may be only a fragment of its pathway.

Subsystems (reactions, genes):
- Reactions with no subsystem: 268, 222
- Transport: 155, 133
- Exchange and demand reactions: 138, 0
- Purine metabolism: 60, 47
- Pyrimidine metabolism: 58, 35
- Fatty acid biosynthesis: 33, 19
- Arginine and proline metabolism: 29, 35
- Porphyrin and chlorophyll metabolism: 26, 16
- Cysteine and methionine metabolism: 23, 28
- Glycine, serine and threonine metabolism: 22, 28
- Valine, leucine and isoleucine degradation: 19, 19
- Fatty acid elongation: 18, 10
- Phenylalanine, tyrosine and tryptophan biosynthesis: 17, 17
- Nicotinate and nicotinamide metabolism: 16, 14
- Lipopolysaccharide biosynthesis: 16, 2
- Ubiquinone and other terpenoid-quinone biosynthesis: 16, 17
- Histidine metabolism: 15, 17
- Glycolysis / Gluconeogenesis: 14, 22
- Folate biosynthesis: 13, 13
- Pantothenate and CoA biosynthesis: 13, 11
- Valine, leucine and isoleucine biosynthesis: 12, 11
- Citrate cycle (TCA cycle): 11, 13
- Fatty Acid Degradation: 11, 14
- Pentose phosphate pathway: 11, 12
- Alanine, aspartate and glutamate metabolism: 11, 17
- Amino sugar and nucleotide sugar metabolism: 10, 10
- Terpenoid backbone biosynthesis: 10, 7
- Lysine biosynthesis: 10, 9
- Riboflavin metabolism: 9, 6
- Thiamine metabolism: 9, 10
- One carbon pool by folate: 9, 7
- Glyoxylate and dicarboxylate metabolism: 7, 11
- Peptidoglycan biosynthesis: 7, 5
- biotin biosynthesis I: 7, 6
- Vitamin B6 metabolism: 6, 4
- Glycerophospholipid metabolism: 5, 7
- Propanoate metabolism: 5, 6
- Tryptophan metabolism: 5, 3
- Streptomycin biosynthesis: 5, 1
- molybdenum cofactor biosynthesis: 5, 5
- Pyruvate metabolism: 4, 5
- Methane metabolism: 4, 5
- Benzoate degradation: 3, 6
- Taurine and hypotaurine metabolism: 3, 3
- Phenylalanine metabolism: 3, 9
- Sulfur metabolism: 3, 4
- superpathway of chorismate metabolism: 3, 3
- D-Alanine metabolism: 3, 3
- D-Glutamine and D-glutamate metabolism: 3, 4
- beta-Alanine metabolism: 3, 5
- glycerol-3-phosphate to cytochrome bo oxidase electron transfer: 2, 3
- Carbon fixation in photosynthetic organisms: 2, 4
- Carbon fixation pathways in prokaryotes: 2, 3
- Galactose metabolism: 2, 2
- Nitrogen metabolism: 2, 1
- aerobic respiration I (cytochrome c): 2, 7
- Glycerolipid metabolism: 2, 5
- Inositol phosphate metabolism: 2, 1
- Lipoic acid metabolism: 2, 2
- Biotin metabolism: 2, 1
- Glutathione metabolism: 2, 5
- adenosylcobalamin biosynthesis II (aerobic): 2, 1
- Ascorbate and aldarate metabolism: 2, 1
- Synthesis and degradation of ketone bodies: 2, 3
- long-chain fatty acid activation: 2, 8
- thiazole biosynthesis II (aerobic bacteria): 2, 3
- Lipid A-core biosynthesis (E. coli K-12): 2, 0
- (aminomethyl)phosphonate degradation: 1, 1
- superoxide radicals degradation: 1, 1
- TCA cycle VII (acetate-producers): 1, 1
- Fructose and mannose metabolism: 1, 2
- ATP biosynthesis: 1, 10
- sedoheptulose bisphosphate bypass: 1, 1
- methanogenesis from H2 and CO2: 1, 2
- Biosynthesis of siderophore group nonribosomal peptides: 1, 1
- S-adenosyl-L-methionine cycle I: 1, 1
- poly(ribitol phosphate) wall teichoic acid biosynthesis I (B. subtilis): 1, 1
- L-lysine biosynthesis I: 1, 2
- Lysine degradation: 1, 0
- Butirosin and neomycin biosynthesis: 1, 1
- rubber biosynthesis: 1, 1
- Geraniol degradation: 1, 1
- Tyrosine metabolism: 1, 1
- Butanoate metabolism: 1, 8
- ophiobolin F biosynthesis: 1, 1
- enterobacterial common antigen biosynthesis: 1, 2
- Selenocompound metabolism: 1, 2
- Pentose and glucuronate interconversions: 1, 1
- Flavonoid biosynthesis: 1, 1
- 9-decynoate biosynthesis: 1, 1
- muropeptide degradation: 1, 1
- thiamine diphosphate biosynthesis I (E. coli): 1, 1
- L-lysine degradation VII: 1, 0
- L-lysine degradation V: 1, 1
- pyruvate fermentation to acetate and lactate I: 1, 5
- arsenic detoxification (yeast): 1, 1
- methylerythritol phosphate pathway I: 1, 1
- 4-hydroxyphenylacetate degradation: 1, 1
- iron reduction and absorption: 1, 0
- trehalose biosynthesis I: 1, 0

Biomass reaction GramNegativeBiomass auto biomass: 0.154519 L-Phenylalanine + 0.00280616 fe3 + 0.00280616 Menaquinone 8 + 0.00280616 NADP + 0.0792636 L-Histidine + 0.219088 L-Glutamine + 0.0311453 Stearoylcardiolipin (B. subtilis) + 0.127801 L-Methionine + 0.00280616 CoA + 0.0250106 core oligosaccharide lipid A + 0.179456 L-Serine + 0.00280616 Ca2+ + 0.352233 L-Valine + 0.00280616 TPP + 0.0472019 L-Tryptophan + 0.0841036 CTP + 0.00280616 Cl- + 0.0163733 dATP + 0.0908319 UTP + 0.0311453 phosphatidylethanolamine dioctadecanoyl + 0.00280616 Pyridoxal phosphate + 0.211073 L-Threonine + 0.00280616 S-Adenosyl-L-methionine + 0.0250106 Bactoprenyl diphosphate + 0.00280616 K+ + 0.00280616 Spermidine + 0.0761465 L-Cysteine + 0.200831 L-Aspartate + 0.00280616 Heme + 0.0250106 Peptidoglycan polymer (n subunits) + 40.1102 ATP + 0.00280616 Mn2+ + 0.200831 L-Asparagine + 0.00280616 Zn2+ + 0.00280616 2-Demethylmenaquinone 8 + 0.246697 L-Arginine + 0.0163733 TTP + 0.00280616 Putrescine + 0.0156684 dGTP + 0.00280616 Sulfate + 0.00280616 Mg + 0.00280616 Calomide + 0.219088 L-Glutamate + 0.120677 L-Tyrosine + DNA replication + 0.50987 Glycine + 0.00280616 NAD + 0.00280616 Riboflavin + 0.00280616 ACP + Protein biosynthesis + 35.5403 H2O + 0.00280616 Ubiquinone-8 + 0.285438 L-Lysine + 0.00280616 Tetrahydrofolate + 0.0156684 dCTP + 0.00280616 UDP-N-acetylglucosamine + 0.427934 L-Alanine + 0.00280616 Co2+ + 0.0311453 Phosphatidylglycerol dioctadecanoyl + 0.00280616 10-Formyltetrahydrofolate + 0.135407 GTP + 0.00280616 FMN + 0.184355 L-Proline + 0.375389 L-Leucine + 0.241799 L-Isoleucine + 0.00280616 Fe2+ + 0.00280616 Siroheme + 0.00280616 Cu2+ + 0.00280616 5-Methyltetrahydrofolate + RNA transcription + 0.00280616 BIOT + 0.00280616 GSH + 0.00280616 FAD => 0.00280616 Cobinamide + 0.484601 PPi + 40 H+ + 0.00280616 apo-ACP + 0.00280616 Dimethylbenzimidazole + Biomass + 0.0250106 Peptidoglycan polymer (n-1 subunits) + 39.9972 Phosphate + 40 ADP